Organism: Nitrospirillum amazonense. Proteins placed by automatic annotation (unreviewed entries).

Member: ribonucleoside-diphosphate reductase (EC 1.17.4.1). Genes: FBZ88_112180 (A0A560FRR5), FBZ88_112182 (A0A560FRS0), FBZ90_12031 (A0A560GML8), FBZ90_12029 (A0A560GNY8)
  a 2'-deoxyribonucleoside 5'-diphosphate + [thioredoxin]-disulfide + H2O = a ribonucleoside 5'-diphosphate + [thioredoxin]-dithiol [RHEA:23252]

Pathway: DNA replication (genetic information processing) in Nitrospirillum amazonense.
